Acetoin degradation in Nostocoides japonicum T1-X7

Class: Ketone degradation. Proteins placed by automatic annotation (unreviewed entries).

Other members. Genes: acuC (BN12_1030008, A0A077LU29)
